Selenocysteinyl-tRNA(Sec) biosynthesis in Pseudidiomarina insulisalsae

Class: Aminoacyl-tRNA biosynthesis. Proteins placed by automatic annotation (unreviewed entries).

Sub-pathway: L-seryl-tRNA(Sec) from L-serine and tRNA(Sec)
Step 1 of 1: serine--tRNA ligase (EC 6.1.1.11). Genes: serS (CWI71_07600, A0A432YH44)
  tRNA(Sec) + L-serine + ATP = L-seryl-tRNA(Sec) + AMP + diphosphate + H(+) [RHEA:42580]
  tRNA(Ser) + L-serine + ATP = L-seryl-tRNA(Ser) + AMP + diphosphate + H(+) [RHEA:12292]
